RNA processing > RNA 3'-end processing > mRNA polyadenylation > Cleavage Stimulatory Factor (CstF) complex > component CstF50
Triticum turgidum, MapMan bin assignment (PLAZA 5.0)

Identifier: 16.3.1.3.3
Parent bin: RNA processing > RNA 3'-end processing > mRNA polyadenylation > Cleavage Stimulatory Factor (CstF) complex

Genes assigned to this bin (1):
- TRITD5Av1G204920
